Coenzyme A biosynthesis in Amylolactobacillus amylotrophicus DSM 20534

Class: Cofactor biosynthesis. Proteins placed by automatic annotation (unreviewed entries).

Sub-pathway: CoA from (R)-pantothenate
Step 1 of 5: pantothenate kinase (EC 2.7.1.33). Genes: coaA (FC62_GL001516, A0A0R1GZZ4)
  (R)-pantothenate + ATP = (R)-4'-phosphopantothenate + ADP + H(+) [RHEA:16373]
Step 3 of 5: phosphopantothenoylcysteine decarboxylase (EC 4.1.1.36); phosphopantothenate--cysteine ligase (CTP) (EC 6.3.2.5). Genes: coaBC (FC62_GL000829, A0A0R1GUR3)
  N-[(R)-4-phosphopantothenoyl]-L-cysteine + H(+) = (R)-4'-phosphopantetheine + CO2 [RHEA:16793]
  (R)-4'-phosphopantothenate + L-cysteine + CTP = N-[(R)-4-phosphopantothenoyl]-L-cysteine + CMP + diphosphate + H(+) [RHEA:19397]
Step 4 of 5: pantetheine-phosphate adenylyltransferase (EC 2.7.7.3). Genes: coaD (FC62_GL000287, A0A0R1GX96)
  (R)-4'-phosphopantetheine + ATP + H(+) = 3'-dephospho-CoA + diphosphate [RHEA:19801]
Step 5 of 5: dephospho-CoA kinase (EC 2.7.1.24). Genes: coaE (FC62_GL001393, A0A0R1GTL8)
  3'-dephospho-CoA + ATP = ADP + CoA + H(+) [RHEA:18245]
